Aminosugar metabolism in Comamonas testosteroni CNB 2
Subsystem of AGORA2 Comamonas testosteroni CNB 2, a genome-scale metabolic model of Comamonas testosteroni CNB 2, version 2.01. It holds 9 reactions and 10 genes.

1. N-acetylmannosamine 6-phosphate epimerase, EC 5.1.3.9
   N-acetyl-D-mannosamine 6-phosphate(2-) <-> N-acetyl-D-glucosamine 6-phosphate(2-)  (cytosol)
   Genes: g.2973.peg.843
   MetaNetX MNXR81674

2. CDPglucose 4,6-hydro-lyase, EC 4.2.1.45
   CDPglucose -> CDP-4-dehydro-6-deoxy-D-glucose + H2O  (cytosol)
   Genes: g.2973.peg.1907
   MetaNetX MNXR15051

3. Glutamine-Fructose-6-Phosphate Transaminase, EC 2.6.1.16
   D-Fructose 6-phosphate + L-glutamine -> D-Glucosamine 6-phosphate + L-glutamate  (cytosol)
   Genes: 688245.4.683.peg
   MetaNetX MNXR100107

4. UDP-N-Acetylglucosamine Diphosphorylase, EC 2.7.7.23
   N-Acetyl-D-glucosamine 1-phosphate + H+ + UTP -> Diphosphate + UDP-N-acetyl-alpha-D-glucosamine(2-)  (cytosol)
   Genes: 688245.4.679_5_4.peg
   MetaNetX MNXR105033

5. UDP-N-acetylglucosamine 2-epimerase, EC 5.1.3.14
   UDP-N-acetyl-alpha-D-glucosamine(2-) <-> UDP-N-acetyl-D-mannosamine  (cytosol)
   Genes: g.2973.peg.4671 or g.2973.peg.3382
   MetaNetX MNXR55976

6. UDP-N-acetyl-D-glucosamine 2-epimerase (Hydrolysis), EC 3.2.1.183, 5.1.3.14, 5.1.3.7
   H2O + UDP-N-acetyl-alpha-D-glucosamine(2-) <-> N-acetyl-D-mannosamine + H+ + UDP  (cytosol)
   Genes: g.2973.peg.4671 or g.2973.peg.3382
   KEGG R00414; MetaNetX MNXR105025

7. UDP-N-Acetylglucosamine 4-Epimerase, EC 5.1.3.7
   UDP-N-acetyl-alpha-D-glucosamine(2-) <-> UDP-N-acetyl-D-galactosamine(2-)  (cytosol)
   Genes: g.2973.peg.3968 or g.2973.peg.2775
   MetaNetX MNXR55978

8. UDP-N-acetylglucosamine acyltransferase, EC 2.3.1.129
   (R)-3-Hydroxytetradecanoyl-[acyl-carrier protein] + UDP-N-acetyl-alpha-D-glucosamine(2-) <-> acyl carrier protein + UDP-3-O-(3-hydroxytetradecanoyl)-N-acetylglucosamine  (cytosol)
   Genes: g.2973.peg.2233
   MetaNetX MNXR38095

9. UDP-N-acetylglucosamine 1-carboxyvinyltransferase (EC 2.5.1.7)
   Phosphoenolpyruvate + UDP-N-acetyl-alpha-D-glucosamine(2-) <-> phosphate + UDP-N-acetyl-3-O-(1-carboxyvinyl)-D-glucosamine  (cytosol)
   Genes: g.2973.peg.4867
   MetaNetX MNXR55980